Organism: Homo sapiens
Evidence: text mining, prediction, high-throughput screens or automatic expansion of pathway diagrams; not curated as such by hand

Text-mined or predicted regulation:
Transcription factors without a cited paper, each regulates transcription of [this gene product]: CTCF, FOS, FOXP1 [PAZAR, DoRothEA confidence D]

Target: FCGR1BP
Identifier: Q92637
Protein name: Putative high affinity immunoglobulin gamma Fc receptor IB